Organism: Methylotuvimicrobium alcaliphilum 20Z. Proteins placed by automatic annotation (unreviewed entries).

Member: S-methyl-5'-thioinosine phosphorylase (EC 2.4.2.44). Genes: mtnP (MEALZ_3520, G4SVU7)
  S-methyl-5'-thioinosine + phosphate = 5-(methylsulfanyl)-alpha-D-ribose 1-phosphate + hypoxanthine [RHEA:30643]

Pathway: purine nucleoside salvage (purine metabolism) in Methylotuvimicrobium alcaliphilum 20Z.
